# Protein homeostasis > proteolysis > cysteine-type peptidase activities > C26-class gamma-glutamyl peptidase

Organism: Eucalyptus grandis
Source: MapMan bin assignment (PLAZA 5.0)

Genes assigned to this bin (4):
LOC104419874, LOC104419875, LOC104436013, LOC104436014

Identifier: 19.4.1.5
Parent bin: Protein homeostasis > proteolysis > cysteine-type peptidase activities
